Lipid metabolism > fatty acid biosynthesis > citrate shuttle > MPC pyruvate carrier complex
Setaria italica, MapMan bin assignment (PLAZA 5.0)

Identifier: 5.1.1.5
Parent bin: Lipid metabolism > fatty acid biosynthesis > citrate shuttle
Child terms with annotated genes: Lipid metabolism > fatty acid biosynthesis > citrate shuttle > MPC pyruvate carrier complex > component MPC1 (3); Lipid metabolism > fatty acid biosynthesis > citrate shuttle > MPC pyruvate carrier complex > component MPC2 (2)

Lipid metabolism > fatty acid biosynthesis > citrate shuttle > MPC pyruvate carrier complex > component MPC1 (3):
Seita.6G143400, Seita.6G143300, Seita.2G190500

Lipid metabolism > fatty acid biosynthesis > citrate shuttle > MPC pyruvate carrier complex > component MPC2 (2):
Seita.6G023200, Seita.2G348200
